Organism: Chlamydomonas reinhardtii
Source: MapMan bin assignment (PLAZA 5.0)

Genes assigned to this bin (2):
- CHLRE_14g625625v5 (uncharacterized protein)
- CHLRE_13g568400v5 (uncharacterized protein)

MapMan bin: Protein homeostasis > proteolysis > metallopeptidase activities > FtsH endopeptidase activities > FtsH mitochondrial protease complexes > component FtsH4/11
Identifier: 19.4.5.8.1.1
Parent bin: Protein homeostasis > proteolysis > metallopeptidase activities > FtsH endopeptidase activities > FtsH mitochondrial protease complexes
